Fatty acid oxidation in Klebsiella michiganensis FDAARGOS 66
Subsystem of AGORA2 Klebsiella michiganensis FDAARGOS 66, a genome-scale metabolic model of Klebsiella michiganensis FDAARGOS 66, version 2.01. It holds 8 reactions and 12 genes.
Reactions are grouped by the subsystem they have in other AGORA2 strains.

1. acetyl-CoA C-acyltransferase (butanoyl-CoA) (r) (ACACT2r), EC 2.3.1.16
   Acetyl-CoA + Butanoyl-CoA <-> 3-Oxohexanoyl-CoA + CoA  (cytoplasm)
   Genes: Klebsiella_michiganensis_FDAARGOS_66__.RAST.CDS.917 or Klebsiella_michiganensis_FDAARGOS_66__.RAST.CDS.979 or Klebsiella_michiganensis_FDAARGOS_66__.RAST.CDS.6189 or Klebsiella_michiganensis_FDAARGOS_66__.RAST.CDS.962 or Klebsiella_michiganensis_FDAARGOS_66__.RAST.CDS.2158 or Klebsiella_michiganensis_FDAARGOS_66__.RAST.CDS.979 or Klebsiella_michiganensis_FDAARGOS_66__.RAST.CDS.5258 or Klebsiella_michiganensis_FDAARGOS_66__.RAST.CDS.917 or Klebsiella_michiganensis_FDAARGOS_66__.RAST.CDS.2158 or Klebsiella_michiganensis_FDAARGOS_66__.RAST.CDS.6189 or Klebsiella_michiganensis_FDAARGOS_66__.RAST.CDS.4724 or Klebsiella_michiganensis_FDAARGOS_66__.RAST.CDS.962

2. acetyl-CoA C-acyltransferase (hexanoyl-CoA) (r) (ACACT3r), EC 2.3.1.16
   Acetyl-CoA + Hexanoyl-CoA (n-C6:0CoA) <-> 3-Oxooctanoyl-CoA + CoA  (cytoplasm)
   Genes: Klebsiella_michiganensis_FDAARGOS_66__.RAST.CDS.2158 or Klebsiella_michiganensis_FDAARGOS_66__.RAST.CDS.6189 or Klebsiella_michiganensis_FDAARGOS_66__.RAST.CDS.962 or Klebsiella_michiganensis_FDAARGOS_66__.RAST.CDS.979 or Klebsiella_michiganensis_FDAARGOS_66__.RAST.CDS.917

3. acetyl-CoA C-acyltransferase (octanoyl-CoA) (r) (ACACT4r), EC 2.3.1.16
   Acetyl-CoA + Octanoyl-CoA (n-C8:0CoA) <-> 3-Oxodecanoyl-CoA + CoA  (cytoplasm)
   Genes: Klebsiella_michiganensis_FDAARGOS_66__.RAST.CDS.2158 or Klebsiella_michiganensis_FDAARGOS_66__.RAST.CDS.6189 or Klebsiella_michiganensis_FDAARGOS_66__.RAST.CDS.962 or Klebsiella_michiganensis_FDAARGOS_66__.RAST.CDS.979 or Klebsiella_michiganensis_FDAARGOS_66__.RAST.CDS.917

4. acetyl-CoA C-acyltransferase (decanoyl-CoA) (r) (ACACT5r), EC 2.3.1.16
   Acetyl-CoA + Decanoyl-CoA (n-C10:0CoA) <-> 3-Oxododecanoyl-CoA + CoA  (cytoplasm)
   Genes: Klebsiella_michiganensis_FDAARGOS_66__.RAST.CDS.962 or Klebsiella_michiganensis_FDAARGOS_66__.RAST.CDS.6189 or Klebsiella_michiganensis_FDAARGOS_66__.RAST.CDS.2158 or Klebsiella_michiganensis_FDAARGOS_66__.RAST.CDS.917 or Klebsiella_michiganensis_FDAARGOS_66__.RAST.CDS.979

5. acetyl-CoA C-acyltransferase (dodecanoyl-CoA) (r) (ACACT6r), EC 2.3.1.16
   Acetyl-CoA + Dodecanoyl-CoA (n-C12:0CoA) <-> 3-Oxotetradecanoyl-CoA + CoA  (cytoplasm)
   Genes: Klebsiella_michiganensis_FDAARGOS_66__.RAST.CDS.2158 or Klebsiella_michiganensis_FDAARGOS_66__.RAST.CDS.6189 or Klebsiella_michiganensis_FDAARGOS_66__.RAST.CDS.962 or Klebsiella_michiganensis_FDAARGOS_66__.RAST.CDS.979 or Klebsiella_michiganensis_FDAARGOS_66__.RAST.CDS.917

6. acetyl-CoA C-acyltransferase (tetradecanoyl-CoA) (r) (ACACT7r), EC 2.3.1.16
   Acetyl-CoA + Tetradecanoyl-CoA (n-C14:0CoA) <-> 3-oxopalmitoyl-CoA(4-) + CoA  (cytoplasm)
   Genes: Klebsiella_michiganensis_FDAARGOS_66__.RAST.CDS.917 or Klebsiella_michiganensis_FDAARGOS_66__.RAST.CDS.979 or Klebsiella_michiganensis_FDAARGOS_66__.RAST.CDS.962 or Klebsiella_michiganensis_FDAARGOS_66__.RAST.CDS.6189 or Klebsiella_michiganensis_FDAARGOS_66__.RAST.CDS.2158

7. Acetyl Coenzyme A Acp Transacylase (ACOATA), EC 2.3.1.38
   acyl carrier protein + Acetyl-CoA <-> Acetyl-ACP + CoA  (cytoplasm)
   Genes: Klebsiella_michiganensis_FDAARGOS_66__.RAST.CDS.4268 and (Klebsiella_michiganensis_FDAARGOS_66__.RAST.CDS.725 or Klebsiella_michiganensis_FDAARGOS_66__.RAST.CDS.4272)

8. Malonyl Coenzyme A-Acp Transacylase (MCOATA), EC 2.3.1.85
   acyl carrier protein + Malonyl-CoA <-> CoA + Malonyl-[acyl-carrier protein]  (cytoplasm)
   Genes: Klebsiella_michiganensis_FDAARGOS_66__.RAST.CDS.5242 or Klebsiella_michiganensis_FDAARGOS_66__.RAST.CDS.4269